Other glycan degradation - Oncorhynchus tshawytscha (Chinook salmon)
KEGG pathway otw00511
Organism: Oncorhynchus tshawytscha (Chinook salmon) (Eukaryotes > Animals > Fishes > other Teleostei)
Projected from a reference pathway through KEGG orthologs, so not all of it need apply to this organism.
Class: Metabolism > Glycan biosynthesis and metabolism

Genes:
* 112229947: sialidase-1 [K01186; EC 3.2.1.18]
* 112264907: sialidase-1 [K01186; EC 3.2.1.18]
* man2c1 (112237207): alpha-mannosidase 2C1 [K01191; EC 3.2.1.24]
* manba (112238161): beta-mannosidase [K01192; EC 3.2.1.25]
* gba1 (112235531): lysosomal acid glucosylceramidase isoform X1 [K01201; EC 3.2.1.45]
* 112240044: tissue alpha-L-fucosidase isoform X1 [K01206; EC 3.2.1.51]
* 112240376: tissue alpha-L-fucosidase [K01206; EC 3.2.1.51]
* fuca2 (112261505): plasma alpha-L-fucosidase [K01206; EC 3.2.1.51]
* 121844325: LOW QUALITY PROTEIN: cytosolic endo-beta-N-acetylglucosaminidase-like [K01227; EC 3.2.1.96]
* aga (112221049): N(4)-(beta-N-acetylglucosaminyl)-L-asparaginase [K01444; EC 3.5.1.26]
* zgc:153169 (112253772): N(4)-(Beta-N-acetylglucosaminyl)-L-asparaginase isoform X1 [K01444; EC 3.5.1.26]
* glb1 (112231789): beta-galactosidase [K12309; EC 3.2.1.23]
* man2b1 (112217216): lysosomal alpha-mannosidase isoform X1 [K12311; EC 3.2.1.24]
* man2b2 (112214831): epididymis-specific alpha-mannosidase [K12312; EC 3.2.1.24]
* 112228872: sialidase-3 [K12357; EC 3.2.1.18]
* 112231265: sialidase-3 [K12357; EC 3.2.1.18]
* neu4 (112265750): sialidase-4 [K12357; EC 3.2.1.18]
* hexa (112218964): beta-hexosaminidase subunit alpha [K12373; EC 3.2.1.52]
* 112220198: beta-hexosaminidase subunit beta [K12373; EC 3.2.1.52]
* hexb (112230905): beta-hexosaminidase subunit beta isoform X1 [K12373; EC 3.2.1.52]
* hexd (112224336): hexosaminidase D isoform X1 [K14459; EC 3.2.1.52]
* zgc:113333 (112238983): beta-N-acetylhexosaminidase [K14459; EC 3.2.1.52]
* gba2 (112259894): non-lysosomal glucosylceramidase [K17108; EC 3.2.1.45]
